Organism: Dietzia lutea. Proteins placed by automatic annotation (unreviewed entries).

Sub-pathway: FAD from FMN
Step 1 of 1: FAD synthase (EC 2.7.7.2). Genes: A6035_17340 (A0A2S1RCW7)
  FMN + ATP + H(+) = FAD + diphosphate [RHEA:17237]
Step 1 of 1: FAD synthase (EC 2.7.7.2); riboflavin kinase (EC 2.7.1.26). Genes: A6035_08705 (A0A2S1R7I0)
  FMN + ATP + H(+) = FAD + diphosphate [RHEA:17237]
  riboflavin + ATP = FMN + ADP + H(+) [RHEA:14357]

Pathway: FAD biosynthesis (cofactor biosynthesis) in Dietzia lutea.
